One subsystem of EMBL GEMs Yuhushiella deserti CGMCC 4 5579, a genome-scale metabolic model of Yuhushiella deserti CGMCC 4 5579: 7 reactions and 5 genes.
The model file names no subsystems; reactions are grouped by the subsystem or pathway that their identifiers have in BiGG, VMH, KEGG or MetaCyc, so a group may be only a fragment of its pathway.

1. Acyl Carrier Protein Synthase, EC 3.6.1.-
   Coenzyme A + H2O → 2 H+ + Pantetheine 4'-phosphate + Adenosine 3',5'-bisphosphate  (cytosol)
   Genes: WP_092529731.1

2. Hydroxymethylpyrimidine kinase (CTP)
   4-Amino-5-hydroxymethyl-2-methylpyrimidine + CTP → 4-Amino-2-methyl-5-phosphomethylpyrimidine + CDP + H+  (cytosol)
   Genes: WP_092529447.1

3. Hydroxymethylpyrimidine kinase (UTP)
   4-Amino-5-hydroxymethyl-2-methylpyrimidine + UTP → 4-Amino-2-methyl-5-phosphomethylpyrimidine + H+ + UDP  (cytosol)
   Genes: WP_092529447.1

4. Hydroxymethylpyrimidine kinase (GTP)
   4-Amino-5-hydroxymethyl-2-methylpyrimidine + GTP → 4-Amino-2-methyl-5-phosphomethylpyrimidine + GDP + H+  (cytosol)
   Genes: WP_092529447.1

5. Phosphopantothenate-cysteine ligase, EC 6.3.2.5
   D-4'-Phosphopantothenate + CTP + L-Cysteine → N-((R)-4-Phosphopantothenoyl)-L-cysteine + CDP + H+ + Phosphate  (cytosol)
   Genes: WP_092533854.1

6. Oxygen Independent coproporphyrinogen-III oxidase
   2 S-Adenosyl-L-methionine + Coproporphyrinogen III + 2 Nicotinamide adenine dinucleotide phosphate - reduced + 2 Ferredoxin (oxidized form 4:2) → 2 CO2 + 2 5'-Deoxyadenosine + 2 H+ + 2 L-Methionine + 2 Nicotinamide adenine dinucleotide phosphate + Protoporphyrinogen IX + 2 Ferredoxin (reduced form 4:2)  (cytosol)
   Genes: WP_092536214.1

7. 2C-methyl-D-erythritol 2,4 cyclodiphosphate dehydratase
   2-C-methyl-D-erythritol 2,4-cyclodiphosphate + H+ + Ferredoxin (reduced form 4:2) → 1-hydroxy-2-methyl-2-(E)-butenyl 4-diphosphate + H2O + Ferredoxin (oxidized form 4:2)  (cytosol)
   Genes: WP_092526422.1

Genes: WP_092529731.1, WP_092536214.1, WP_092529447.1, WP_092526422.1, WP_092533854.1

Subsystem: Vitamins and Cofactor Biosynthesis